Lipoprotein biosynthesis (diacylglyceryl transfer) in Phaeobacter porticola

Class: Protein modification. Proteins placed by automatic annotation (unreviewed entries).

Member: phosphatidylglycerol--prolipoprotein diacylglyceryl transferase (EC 2.5.1.145). Genes: lgt (PhaeoP97_02344, A0A1L3I6G4)
  L-cysteinyl-[prolipoprotein] + a 1,2-diacyl-sn-glycero-3-phospho-(1'-sn-glycerol) = an S-1,2-diacyl-sn-glyceryl-L-cysteinyl-[prolipoprotein] + sn-glycerol 1-phosphate + H(+) [RHEA:56712]
